Organism: Physcomitrium patens
Source: MapMan bin assignment (PLAZA 5.0)

Genes assigned to this bin (1):
- LOC112281958 (uncharacterized LOC112281958)

MapMan bin: DNA damage response > DNA damage sensing and signalling > DNA damage checkpoint activation > ATR-ATRIP DNA damage sensor complex > kinase co-activator component ATRIP
Identifier: 14.1.3.1.2
Parent bin: DNA damage response > DNA damage sensing and signalling > DNA damage checkpoint activation > ATR-ATRIP DNA damage sensor complex
